Alternate Carbon Metabolism in Yarrowia lipolytica CLIB122
Subsystem of iMK735 (YeastsModels), a genome-scale metabolic model of Yarrowia lipolytica CLIB122. It holds 17 reactions and 23 genes.

- UDPglucose → 1 3 beta D Glucan + H + UDP in the cytosol. 1 3 beta glucan synthase (EC 2.4.1.34), encoded by YALI0C01411g and YALI0E21021g.
- UDPglucose → glycogen + H + UDP in the cytosol. glycogen synthase UDPGlc (EC 2.4.1.11), encoded by YALI0F18502g.
- glycogen + Phosphate → D Glucose 1 phosphate in the cytosol. glycogen phosphorylase (EC 2.4.1.1), encoded by YALI0F04169g.
- H2O + UDPglucose → 1 4 alpha D Glucosyl n + H + UDP in the cytosol. glycogen starch synthase (EC 2.4.1.11), encoded by YALI0F18502g.
- 1 4 alpha D Glucosyl n → glycogen + H2O in the cytosol. 1 4 alpha glucan branching enzyme (EC 2.4.1.18), encoded by YALI0C06798g.
- H2O + R S Lactoylglutathione → Reduced glutathione + H + D Lactate in the mitochondria. hydroxyacylglutathione hydrolase mitochondrial (EC 3.1.2.6), encoded by YALI0D06974g.
- 2 Ferricytochrome c + D Lactate → 2 Ferrocytochrome c + Pyruvate in the mitochondria. D lactate dehydrogenase mitochondrial (EC 1.1.2.4), encoded by YALI0E03212g.
- 2 Ferricytochrome c + L Lactate → 2 Ferrocytochrome c + Pyruvate in the mitochondria. L Lactate dehydrogenase mitochondrial (EC 1.1.2.3), encoded by YALI0E21307g.
- NAD+ + L Sorbitol → H + Nicotinamide adenine dinucleotide reduced + L Sorbose in the cytosol. L sorbitol dehydrogenase L sorbose producing (EC 1.1.1.14), encoded by YALI0D01738g or YALI0C06171g or YALI0E12463g or YALI0A15147g or YALI0F25003g or YALI0F08129g or YALI0B08404g or YALI0E19921g or YALI0F29623g.
- D Glucose 6 phosphate + UDPglucose → H + alpha alpha Trehalose 6 phosphate + UDP in the cytosol. alpha alpha trehalose phosphate synthase UDP forming (EC 2.4.1.15), encoded by YALI0D14476g and YALI0E14685g and YALI0E31086g.
- H2O + alpha alpha Trehalose 6 phosphate → Phosphate + Trehalose in the cytosol. trehalose phosphatase (EC 3.1.3.12), encoded by (YALI0D14476g) or (YALI0E31086g).
- H2O + Trehalose → 2 D Glucose in the cytosol. alpha alpha trehalase (EC 3.2.1.28), encoded by YALI0D15598g.
- D Glucose + H + Nicotinamide adenine dinucleotide phosphate reduced → NADP+ + D Sorbitol in the cytosol. D sorbitol reductase (EC 1.1.1.21), encoded by YALI0D07634g. Closed in the default model.
- NAD+ + D Sorbitol → D Fructose + H + Nicotinamide adenine dinucleotide reduced in the cytosol. D sorbitol dehydrogenase D fructose producing (EC 1.1.1.14), encoded by YALI0E12463g.
- H2O + Trehalose → 2 D Glucose in the vacuole. alpha alpha trehalase vacuolar (EC 3.2.1.28), encoded by YALI0D15598g.
- H2O + R S Lactoylglutathione → Reduced glutathione + H + D Lactate in the cytosol. hydroxyacylglutathione hydrolase (EC 3.1.2.6), encoded by YALI0D06974g.
- Reduced glutathione + Methylglyoxal → R S Lactoylglutathione in the cytosol. lactoylglutathione lyase (EC 4.4.1.5), encoded by YALI0E24057g.